Lipopolysaccharide biosynthesis in Lactobacillus amylovorus GRL1118
Subsystem of AGORA2 Lactobacillus amylovorus GRL1118, a genome-scale metabolic model of Lactobacillus amylovorus GRL1118, version 2.01. It holds 3 reactions and 5 genes.
Reactions are grouped by the subsystem they have in other AGORA2 strains.

reaction | equation | compartment | EC | gene rule | PMID
Glucosyltransferase IV, reversible | phosphate + Sucrose <-> D-Fructose + D-Glucose 1-phosphate | cytoplasm | 2.4.1.- | gtfA or gtfA | -
3-deoxy-manno-octulosonate cytidylyltransferase | CTP + 3-Deoxy-D-manno-2-octulosonate -> CMP-3-deoxy-D-manno-octulosonate + Diphosphate | cytoplasm | 2.7.7.38 | LAB52_RS06390 or LAB52_RS06390 | -
dTDP-4-dehydrorhamnose reductase, reversible | dTDP-4-dehydro-6-deoxy-L-mannose(2-) + H+ + NADPH <-> dTDP-L-rhamnose + NADP+ | cytoplasm | 1.1.1.133 | rfbD or LAB52_RS08365 or WP_014566137.1 or WP_014566137.1 or LAB52_RS08365 or rfbD | -